UDP-alpha-D-xylose biosynthesis in Blastococcus saxobsidens

Class: Nucleotide-sugar biosynthesis. Proteins placed by automatic annotation (unreviewed entries).

Other members. Genes: BKA19_3939 (A0A4Q7YD02)
